Aromatic Compounds Degradation, B Ketoadipate pathway in Actinopolymorpha cephalotaxi CPCC 202808
Subsystem of EMBL GEMs Actinopolymorpha cephalotaxi CPCC 202808, a genome-scale metabolic model of Actinopolymorpha cephalotaxi CPCC 202808. It holds 5 reactions and 3 genes.
The model file names no subsystems; reactions are grouped by the subsystem or pathway that their identifiers have in BiGG, VMH, KEGG or MetaCyc, so a group may be only a fragment of its pathway.

1. Protocatechuate 3 4 dioxygenase, EC 1.13.11.3
   O2 + 3,4-Dihydroxybenzoate -> 2 H+ + Cis,cis-Butadiene-1,2,4-tricarboxylate  (cytosol)

2. MUCCY kt, EC 5.5.1.2
   H+ + Cis,cis-Butadiene-1,2,4-tricarboxylate -> 4-Carboxymuconolactone  (cytosol)
   Genes: WP_092880381.1

3. 4CMLCL kt, EC 4.1.1.44
   H+ + 4-Carboxymuconolactone -> CO2 + 5-Oxo-4,5-dihydrofuran-2-acetate  (cytosol)

4. 3-oxoadipate enol-lactone hydrolase, EC 3.1.1.24
   H2O + 5-Oxo-4,5-dihydrofuran-2-acetate -> H+ + 3-Oxoadipate  (cytosol)
   Genes: WP_092885176.1 or WP_092885718.1

5. 3-oxoadipate CoA-transferase, EC 2.8.3.6
   Succinyl-CoA + 3-Oxoadipate -> 3-Oxoadipyl-CoA + Succinate  (cytosol)